Chromatin organisation > histone chaperone activities > HIRA histone chaperone complex > component CABIN1
Setaria italica, MapMan bin assignment (PLAZA 5.0)

Identifier: 12.2.3.3
Parent bin: Chromatin organisation > histone chaperone activities > HIRA histone chaperone complex

Genes assigned to this bin (1):
- Seita.9G136900
